MapMan bin: Cell cycle organisation > cell cycle control > regulation > regulatory helicase (RTEL)
Species: Eragrostis curvula
Database: MapMan bin assignment (PLAZA 5.0)
Identifier: 13.1.2.6
Parent bin: Cell cycle organisation > cell cycle control > regulation

Genes assigned to this bin (1):
- EJB05_16166
